A KEGG organism pathway
Organism: Desulfobacter hydrogenophilus (Prokaryotes > Bacteria > Thermodesulfobacteriota > Desulfobacter)
Derived from the reference map by orthology, which does not show that the pathway is active here.
Only part of this genome's gene assignments is listed here.

## Interactions and regulation (reference wiring, genes placed by orthology)
* Key: -> activation, -| inhibition, => induced expression, =| repressed expression, --- binding, -+- dissociation, ..> indirect effect, -/- lost interaction, ... state change.
* D-Mannose is linked to EYB58_11335 [manXa] (relation type not given)
* EYB58_11335 [manXa] is linked to D-Mannose 6-phosphate (relation type not given)
* pfkB is linked to beta-D-Fructose 1,6-bisphosphate (relation type not given)

## Genes
* pfkB (EYB58_21035): (GenBank) 1-phosphofructokinase [K00882; EC 2.7.1.56]
* EYB58_11335: PTS sugar transporter subunit IIA [K02793; EC 2.7.1.191]
* ptsP (EYB58_14200): (GenBank) phosphoenolpyruvate--protein phosphotransferase [K08483; EC 2.7.3.9]
* ptsP (EYB58_00615): (GenBank) phosphoenolpyruvate--protein phosphotransferase [K08484; EC 2.7.3.9]

The pathway described above: Phosphotransferase system (PTS) - Desulfobacter hydrogenophilus
KEGG pathway dhg02060
Class: Environmental Information Processing > Membrane transport
